Siroheme biosynthesis in Thermosulfuriphilus ammonigenes

Class: Porphyrin-containing compound metabolism. Proteins placed by automatic annotation (unreviewed entries).

Sub-pathway: sirohydrochlorin from precorrin-2
Step 1 of 1: precorrin-2 dehydrogenase (EC 1.3.1.76). Genes: G4V39_02820 (A0A6G7PZ21)
  precorrin-2 + NAD(+) = sirohydrochlorin + NADH + 2 H(+) [RHEA:15613]
